Lysine metabolism in Polymorphum gilvum SL003B 26A1
Subsystem of EMBL GEMs Polymorphum gilvum SL003B 26A1, a genome-scale metabolic model of Polymorphum gilvum SL003B 26A1. It holds 16 reactions and 9 genes.
The model file names no subsystems; reactions are grouped by the subsystem or pathway that their identifiers have in BiGG, VMH, KEGG or MetaCyc, so a group may be only a fragment of its pathway.

1. Lysine oxygenase, EC 1.13.12.2
   L-Lysine + O2 → CO2 + H+ + H2O + 5-Aminopentanamide  (cytosol)

2. APENTAMAH, EC 3.5.1.30
   H2O + 5-Aminopentanamide → 5-Aminopentanoate + Ammonia  (cytosol)

3. 5-aminopentanoate:2-oxoglutarate aminotransferase, EC 2.6.1.48
   2-Oxoglutarate + 5-Aminopentanoate ⇌ L-Glutamate + 5-Oxopentanoate  (cytosol)
   Genes: WP_083812040.1

4. 2 aminoadipate transaminase, EC 2.6.1.39
   L-Glutamate + 2 Oxoadipate ⇌ 2-Oxoglutarate + L 2 Aminoadipate  (cytosol)

5. D Lysine2 oxoglutarate aminotransferase
   2-Oxoglutarate + D-Lysine ⇌ D-Glutamate + 6-Amino-2-oxohexanoate  (cytosol)

6. PPD2CSPp spontaneous cyclization reaction
   6-Amino-2-oxohexanoate ⇌ H2O + Delta1-Piperideine-2-carboxylate  (cytosol)

7. L PipecolateNADP 2 oxidoreductase, EC 1.5.1.21
   H+ + NADPH + Delta1-Piperideine-2-carboxylate → NADP+ + L-Pipecolate  (cytosol)
   Genes: WP_013653535.1

8. L Pipecolateoxygen 1 6 oxidoreductase, EC 1.5.3.7
   O2 + L-Pipecolate → H+ + Hydrogen peroxide + 2,3,4,5-Tetrahydropyridine-2-carboxylate  (cytosol)

9. AAPSAS, EC 1.2.1.31, 1.4.1.18
   H+ + H2O + 2,3,4,5-Tetrahydropyridine-2-carboxylate ⇌ L 2 Aminoadipate 6 semialdehyde  (cytosol)

10. L-aminoadipate-semialdehyde dehydrogenase (NADH), EC 1.2.1.31
   H2O + NAD+ + L 2 Aminoadipate 6 semialdehyde → 2 H+ + NADH + L 2 Aminoadipate  (cytosol)

11. Glutarate-semialdehyde:NAD+ oxidoreductase, EC 1.2.1.20
   H2O + NAD+ + 5-Oxopentanoate → 2 H+ + NADH + Glutarate  (cytosol)
   Genes: WP_013651972.1 or WP_013653536.1 or WP_013654292.1

12. Glutaryl-CoA synthetase, EC 6.2.1.6
   ATP + CoA + Glutarate → ADP + Phosphate + Glutaryl-CoA  (cytosol)
   Genes: WP_013654947.1

13. Glutaryl-CoA dehydrogenase (citosol), EC 1.3.99.7
   FAD + H+ + Glutaryl-CoA → Crotonoyl-CoA + CO2 + FADH2  (cytosol)
   Genes: WP_013654986.1

14. Lysine racemase, EC 5.1.1.9
   L-Lysine ⇌ D-Lysine  (cytosol)

15. 2 Oxoadipatelipoamde 2 oxidoreductase decarboxylating and acceptor succinylating, EC 1.2.4.2
   H+ + 2 Oxoadipate + Lipoamide → CO2 + S-Glutaryldihydrolipoamide  (cytosol)
   Genes: WP_013654945.1

16. Glutaryl CoAdihydrolipoamide S succinyltransferase, EC 2.3.1.61
   CoA + S-Glutaryldihydrolipoamide → Dihydrolipoamide + Glutaryl-CoA  (cytosol)
   Genes: WP_013654946.1

Genes: WP_013653535.1, WP_083812040.1, WP_013654947.1, WP_013654946.1, WP_013654986.1, WP_013654945.1, WP_013651972.1, WP_013653536.1, WP_013654292.1